External stimuli response > symbiont > solute transport > phosphate transporter (PT4)
Zea mays, MapMan bin assignment (PLAZA 5.0)

Identifier: 26.10.4.2
Parent bin: External stimuli response > symbiont > solute transport

Genes assigned to this bin (1):
- pht6 (phosphate transporter protein6)
